One subsystem of ecModel_batch_improved (Yeast-Species-GEMs, ec_Eremothecium_sinecaudum_GEM), a genome-scale metabolic model of Eremothecium sinecaudum: 225 reactions and 18 genes (part 2 of 2).

123. PI 3,5-P2 phosphatase (1-18:1, 2-18:1), cell envelope, EC 3.1.3.-, 3.1.3.36
   H2O + 1-phosphatidyl-1D-myo-inositol 3,5-bisphosphate (1-18:1, 2-18:1) → phosphate + 1-phosphatidyl-1D-myo-inositol 3-phosphate (1-18:1, 2-18:1)  (cell envelope)
   Genes: AW171_hschr31547 or A0A0X8HSP3_9SACH

124. PI 3-P phosphatase (1-18:1, 2-18:1), cell envelope, EC 3.1.3.-, 3.1.3.36
   H2O + 1-phosphatidyl-1D-myo-inositol 3-phosphate (1-18:1, 2-18:1) → 1-phosphatidyl-1D-myo-inositol (1-18:1, 2-18:1) + phosphate  (cell envelope)
   Genes: AW171_hschr31547 or A0A0X8HSP3_9SACH

125. phosphatidylinositol 4-kinase (1-18:1, 2-18:1), cell envelope, EC 2.7.1.67
   ATP + 1-phosphatidyl-1D-myo-inositol (1-18:1, 2-18:1) → H+ + ADP + 1-phosphatidyl-1D-myo-inositol 4-phosphate (1-18:1, 2-18:1)  (cell envelope)
   Genes: A0A109UXH5_9SACH or A0A109V099_9SACH

126. PI 4-P 5-kinase (1-18:1, 2-18:1), cell envelope, EC 2.7.1.68
   ATP + 1-phosphatidyl-1D-myo-inositol 4-phosphate (1-18:1, 2-18:1) → H+ + ADP + 1-phosphatidyl-1D-myo-inositol 4,5-bisphosphate (1-18:1, 2-18:1)  (cell envelope)
   Genes: A0A109UXP8_9SACH

127. PI 4,5-P2 phosphatase (1-18:1, 2-18:1), cell envelope, EC 3.1.3.-, 3.1.3.36
   1-phosphatidyl-1D-myo-inositol 4,5-bisphosphate (1-18:1, 2-18:1) + H2O → 1-phosphatidyl-1D-myo-inositol 4-phosphate (1-18:1, 2-18:1) + phosphate  (cell envelope)
   Genes: AW171_hschr31547 or A0A0X8HSP3_9SACH

128. PI 4-P phosphatase (1-18:1, 2-18:1), cell envelope, EC 3.1.3.-, 3.1.3.36
   1-phosphatidyl-1D-myo-inositol 4-phosphate (1-18:1, 2-18:1) + H2O → 1-phosphatidyl-1D-myo-inositol (1-18:1, 2-18:1) + phosphate  (cell envelope)
   Genes: AW171_hschr31547 or A0A0X8HSP3_9SACH

129. PI 3,5-P2 phosphatase (1-16:0, 2-16:1), cytoplasm, EC 3.1.3.-, 3.1.3.36
   H2O + 1-phosphatidyl-1D-myo-inositol 3,5-bisphosphate (1-16:0, 2-16:1) → phosphate + 1-phosphatidyl-1D-myo-inositol 3-phosphate (1-16:0, 2-16:1)  (cytoplasm)
   Genes: AW171_hschr31547 or A0A0X8HSP3_9SACH

130. PI 3-P phosphatase (1-16:0, 2-16:1), cytoplasm, EC 3.1.3.-, 3.1.3.36, 3.1.3.64
   H2O + 1-phosphatidyl-1D-myo-inositol 3-phosphate (1-16:0, 2-16:1) → phosphate + 1-phosphatidyl-1D-myo-inositol (1-16:0, 2-16:1)  (cytoplasm)
   Genes: AW171_hschr31547 or A0A0X8HSP3_9SACH or A0A120K250_9SACH

131. PI 3,5-P2 phosphatase (1-16:1, 2-16:1), cytoplasm, EC 3.1.3.-, 3.1.3.36
   H2O + 1-phosphatidyl-1D-myo-inositol 3,5-bisphosphate (1-16:1, 2-16:1) → phosphate + 1-phosphatidyl-1D-myo-inositol 3-phosphate (1-16:1, 2-16:1)  (cytoplasm)
   Genes: AW171_hschr31547 or A0A0X8HSP3_9SACH

132. PI 3-P phosphatase (1-16:1, 2-16:1), cytoplasm, EC 3.1.3.-, 3.1.3.36, 3.1.3.64
   H2O + 1-phosphatidyl-1D-myo-inositol 3-phosphate (1-16:1, 2-16:1) → phosphate + 1-phosphatidyl-1D-myo-inositol (1-16:1, 2-16:1)  (cytoplasm)
   Genes: AW171_hschr31547 or A0A0X8HSP3_9SACH or A0A120K250_9SACH

133. PI 3,5-P2 phosphatase (1-18:0, 2-16:1), cytoplasm, EC 3.1.3.-, 3.1.3.36
   H2O + 1-phosphatidyl-1D-myo-inositol 3,5-bisphosphate (1-18:0, 2-16:1) → phosphate + 1-phosphatidyl-1D-myo-inositol 3-phosphate (1-18:0, 2-16:1)  (cytoplasm)
   Genes: AW171_hschr31547 or A0A0X8HSP3_9SACH

134. PI 3-P phosphatase (1-18:0, 2-16:1), cytoplasm, EC 3.1.3.-, 3.1.3.36, 3.1.3.64
   H2O + 1-phosphatidyl-1D-myo-inositol 3-phosphate (1-18:0, 2-16:1) → phosphate + 1-phosphatidyl-1D-myo-inositol (1-18:0, 2-16:1)  (cytoplasm)
   Genes: AW171_hschr31547 or A0A0X8HSP3_9SACH or A0A120K250_9SACH

135. PI 3,5-P2 phosphatase (1-18:1, 2-16:1), cytoplasm, EC 3.1.3.-, 3.1.3.36
   H2O + 1-phosphatidyl-1D-myo-inositol 3,5-bisphosphate (1-18:1, 2-16:1) → phosphate + 1-phosphatidyl-1D-myo-inositol 3-phosphate (1-18:1, 2-16:1)  (cytoplasm)
   Genes: AW171_hschr31547 or A0A0X8HSP3_9SACH

136. PI 3-P phosphatase (1-18:1, 2-16:1), cytoplasm, EC 3.1.3.-, 3.1.3.36, 3.1.3.64
   H2O + 1-phosphatidyl-1D-myo-inositol 3-phosphate (1-18:1, 2-16:1) → phosphate + 1-phosphatidyl-1D-myo-inositol (1-18:1, 2-16:1)  (cytoplasm)
   Genes: AW171_hschr31547 or A0A0X8HSP3_9SACH or A0A120K250_9SACH

137. PI 3,5-P2 phosphatase (1-16:0, 2-18:1), cytoplasm, EC 3.1.3.-, 3.1.3.36
   H2O + 1-phosphatidyl-1D-myo-inositol 3,5-bisphosphate (1-16:0, 2-18:1) → phosphate + 1-phosphatidyl-1D-myo-inositol 3-phosphate (1-16:0, 2-18:1)  (cytoplasm)
   Genes: AW171_hschr31547 or A0A0X8HSP3_9SACH

138. PI 3-P phosphatase (1-16:0, 2-18:1), cytoplasm, EC 3.1.3.-, 3.1.3.36, 3.1.3.64
   H2O + 1-phosphatidyl-1D-myo-inositol 3-phosphate (1-16:0, 2-18:1) → phosphate + 1-phosphatidyl-1D-myo-inositol (1-16:0, 2-18:1)  (cytoplasm)
   Genes: AW171_hschr31547 or A0A0X8HSP3_9SACH or A0A120K250_9SACH

139. PI 3,5-P2 phosphatase (1-16:1, 2-18:1), cytoplasm, EC 3.1.3.-, 3.1.3.36
   H2O + 1-phosphatidyl-1D-myo-inositol 3,5-bisphosphate (1-16:1, 2-18:1) → phosphate + 1-phosphatidyl-1D-myo-inositol 3-phosphate (1-16:1, 2-18:1)  (cytoplasm)
   Genes: AW171_hschr31547 or A0A0X8HSP3_9SACH

140. PI 3-P phosphatase (1-16:1, 2-18:1), cytoplasm, EC 3.1.3.-, 3.1.3.36, 3.1.3.64
   H2O + 1-phosphatidyl-1D-myo-inositol 3-phosphate (1-16:1, 2-18:1) → phosphate + 1-phosphatidyl-1D-myo-inositol (1-16:1, 2-18:1)  (cytoplasm)
   Genes: AW171_hschr31547 or A0A0X8HSP3_9SACH or A0A120K250_9SACH

141. PI 3,5-P2 phosphatase (1-18:0, 2-18:1), cytoplasm, EC 3.1.3.-, 3.1.3.36
   H2O + 1-phosphatidyl-1D-myo-inositol 3,5-bisphosphate (1-18:0, 2-18:1) → phosphate + 1-phosphatidyl-1D-myo-inositol 3-phosphate (1-18:0, 2-18:1)  (cytoplasm)
   Genes: AW171_hschr31547 or A0A0X8HSP3_9SACH

142. PI 3-P phosphatase (1-18:0, 2-18:1), cytoplasm, EC 3.1.3.-, 3.1.3.36, 3.1.3.64
   H2O + 1-phosphatidyl-1D-myo-inositol 3-phosphate (1-18:0, 2-18:1) → phosphate + 1-phosphatidyl-1D-myo-inositol (1-18:0, 2-18:1)  (cytoplasm)
   Genes: AW171_hschr31547 or A0A0X8HSP3_9SACH or A0A120K250_9SACH

143. PI 3,5-P2 phosphatase (1-18:1, 2-18:1), cytoplasm, EC 3.1.3.-, 3.1.3.36
   H2O + 1-phosphatidyl-1D-myo-inositol 3,5-bisphosphate (1-18:1, 2-18:1) → phosphate + 1-phosphatidyl-1D-myo-inositol 3-phosphate (1-18:1, 2-18:1)  (cytoplasm)
   Genes: AW171_hschr31547 or A0A0X8HSP3_9SACH

144. PI 3-P phosphatase (1-18:1, 2-18:1), cytoplasm, EC 3.1.3.-, 3.1.3.36, 3.1.3.64
   H2O + 1-phosphatidyl-1D-myo-inositol 3-phosphate (1-18:1, 2-18:1) → phosphate + 1-phosphatidyl-1D-myo-inositol (1-18:1, 2-18:1)  (cytoplasm)
   Genes: AW171_hschr31547 or A0A0X8HSP3_9SACH or A0A120K250_9SACH

145. PI 4,5-P2 phosphatase (1-16:0, 2-16:1), cytoplasm, EC 3.1.3.-, 3.1.3.36
   H2O + 1-phosphatidyl-1D-myo-inositol 4,5-bisphosphate (1-16:0, 2-16:1) → phosphate + 1-phosphatidyl-1D-myo-inositol 4-phosphate (1-16:0, 2-16:1)  (cytoplasm)
   Genes: AW171_hschr31547 or A0A0X8HSP3_9SACH

146. PI 4-P phosphatase (1-16:0, 2-16:1), cytoplasm, EC 3.1.3.-, 3.1.3.36
   H2O + 1-phosphatidyl-1D-myo-inositol 4-phosphate (1-16:0, 2-16:1) → phosphate + 1-phosphatidyl-1D-myo-inositol (1-16:0, 2-16:1)  (cytoplasm)
   Genes: AW171_hschr31547 or A0A0X8HSP3_9SACH

147. PI 4,5-P2 phosphatase (1-16:1, 2-16:1), cytoplasm, EC 3.1.3.-, 3.1.3.36
   H2O + 1-phosphatidyl-1D-myo-inositol 4,5-bisphosphate (1-16:1, 2-16:1) → phosphate + 1-phosphatidyl-1D-myo-inositol 4-phosphate (1-16:1, 2-16:1)  (cytoplasm)
   Genes: AW171_hschr31547 or A0A0X8HSP3_9SACH

148. PI 4-P phosphatase (1-16:1, 2-16:1), cytoplasm, EC 3.1.3.-, 3.1.3.36
   H2O + 1-phosphatidyl-1D-myo-inositol 4-phosphate (1-16:1, 2-16:1) → phosphate + 1-phosphatidyl-1D-myo-inositol (1-16:1, 2-16:1)  (cytoplasm)
   Genes: AW171_hschr31547 or A0A0X8HSP3_9SACH

149. PI 4,5-P2 phosphatase (1-18:0, 2-16:1), cytoplasm, EC 3.1.3.-, 3.1.3.36
   H2O + 1-phosphatidyl-1D-myo-inositol 4,5-bisphosphate (1-18:0, 2-16:1) → phosphate + 1-phosphatidyl-1D-myo-inositol 4-phosphate (1-18:0, 2-16:1)  (cytoplasm)
   Genes: AW171_hschr31547 or A0A0X8HSP3_9SACH

150. PI 4-P phosphatase (1-18:0, 2-16:1), cytoplasm, EC 3.1.3.-, 3.1.3.36
   H2O + 1-phosphatidyl-1D-myo-inositol 4-phosphate (1-18:0, 2-16:1) → phosphate + 1-phosphatidyl-1D-myo-inositol (1-18:0, 2-16:1)  (cytoplasm)
   Genes: AW171_hschr31547 or A0A0X8HSP3_9SACH

151. PI 4,5-P2 phosphatase (1-18:1, 2-16:1), cytoplasm, EC 3.1.3.-, 3.1.3.36
   H2O + 1-phosphatidyl-1D-myo-inositol 4,5-bisphosphate (1-18:1, 2-16:1) → phosphate + 1-phosphatidyl-1D-myo-inositol 4-phosphate (1-18:1, 2-16:1)  (cytoplasm)
   Genes: AW171_hschr31547 or A0A0X8HSP3_9SACH

152. PI 4-P phosphatase (1-18:1, 2-16:1), cytoplasm, EC 3.1.3.-, 3.1.3.36
   H2O + 1-phosphatidyl-1D-myo-inositol 4-phosphate (1-18:1, 2-16:1) → phosphate + 1-phosphatidyl-1D-myo-inositol (1-18:1, 2-16:1)  (cytoplasm)
   Genes: AW171_hschr31547 or A0A0X8HSP3_9SACH

153. PI 4,5-P2 phosphatase (1-16:0, 2-18:1), cytoplasm, EC 3.1.3.-, 3.1.3.36
   H2O + 1-phosphatidyl-1D-myo-inositol 4,5-bisphosphate (1-16:0, 2-18:1) → phosphate + 1-phosphatidyl-1D-myo-inositol 4-phosphate (1-16:0, 2-18:1)  (cytoplasm)
   Genes: AW171_hschr31547 or A0A0X8HSP3_9SACH

154. PI 4-P phosphatase (1-16:0, 2-18:1), cytoplasm, EC 3.1.3.-, 3.1.3.36
   H2O + 1-phosphatidyl-1D-myo-inositol 4-phosphate (1-16:0, 2-18:1) → phosphate + 1-phosphatidyl-1D-myo-inositol (1-16:0, 2-18:1)  (cytoplasm)
   Genes: AW171_hschr31547 or A0A0X8HSP3_9SACH

155. PI 4,5-P2 phosphatase (1-16:1, 2-18:1), cytoplasm, EC 3.1.3.-, 3.1.3.36
   H2O + 1-phosphatidyl-1D-myo-inositol 4,5-bisphosphate (1-16:1, 2-18:1) → phosphate + 1-phosphatidyl-1D-myo-inositol 4-phosphate (1-16:1, 2-18:1)  (cytoplasm)
   Genes: AW171_hschr31547 or A0A0X8HSP3_9SACH

156. PI 4-P phosphatase (1-16:1, 2-18:1), cytoplasm, EC 3.1.3.-, 3.1.3.36
   H2O + 1-phosphatidyl-1D-myo-inositol 4-phosphate (1-16:1, 2-18:1) → phosphate + 1-phosphatidyl-1D-myo-inositol (1-16:1, 2-18:1)  (cytoplasm)
   Genes: AW171_hschr31547 or A0A0X8HSP3_9SACH

157. PI 4,5-P2 phosphatase (1-18:0, 2-18:1), cytoplasm, EC 3.1.3.-, 3.1.3.36
   H2O + 1-phosphatidyl-1D-myo-inositol 4,5-bisphosphate (1-18:0, 2-18:1) → phosphate + 1-phosphatidyl-1D-myo-inositol 4-phosphate (1-18:0, 2-18:1)  (cytoplasm)
   Genes: AW171_hschr31547 or A0A0X8HSP3_9SACH

158. PI 4-P phosphatase (1-18:0, 2-18:1), cytoplasm, EC 3.1.3.-, 3.1.3.36
   H2O + 1-phosphatidyl-1D-myo-inositol 4-phosphate (1-18:0, 2-18:1) → phosphate + 1-phosphatidyl-1D-myo-inositol (1-18:0, 2-18:1)  (cytoplasm)
   Genes: AW171_hschr31547 or A0A0X8HSP3_9SACH

159. PI 4,5-P2 phosphatase (1-18:1, 2-18:1), cytoplasm, EC 3.1.3.-, 3.1.3.36
   H2O + 1-phosphatidyl-1D-myo-inositol 4,5-bisphosphate (1-18:1, 2-18:1) → phosphate + 1-phosphatidyl-1D-myo-inositol 4-phosphate (1-18:1, 2-18:1)  (cytoplasm)
   Genes: AW171_hschr31547 or A0A0X8HSP3_9SACH

160. PI 4-P phosphatase (1-18:1, 2-18:1), cytoplasm, EC 3.1.3.-, 3.1.3.36
   H2O + 1-phosphatidyl-1D-myo-inositol 4-phosphate (1-18:1, 2-18:1) → phosphate + 1-phosphatidyl-1D-myo-inositol (1-18:1, 2-18:1)  (cytoplasm)
   Genes: AW171_hschr31547 or A0A0X8HSP3_9SACH

161. PI 4,5-P2 phosphatase (1-16:0, 2-16:1), ER membrane, EC 3.1.3.36
   H2O + 1-phosphatidyl-1D-myo-inositol 4,5-bisphosphate (1-16:0, 2-16:1) → phosphate + 1-phosphatidyl-1D-myo-inositol 4-phosphate (1-16:0, 2-16:1)  (endoplasmic reticulum membrane)
   Genes: A0A120K2P0_9SACH

162. PI 4-P phosphatase (1-16:0, 2-16:1), ER membrane, EC 3.1.3.-
   H2O + 1-phosphatidyl-1D-myo-inositol 4-phosphate (1-16:0, 2-16:1) → phosphate + 1-phosphatidyl-1D-myo-inositol (1-16:0, 2-16:1)  (endoplasmic reticulum membrane)
   Genes: A0A0X8HU88_9SACH

163. PI 4,5-P2 phosphatase (1-16:1, 2-16:1), ER membrane, EC 3.1.3.36
   H2O + 1-phosphatidyl-1D-myo-inositol 4,5-bisphosphate (1-16:1, 2-16:1) → phosphate + 1-phosphatidyl-1D-myo-inositol 4-phosphate (1-16:1, 2-16:1)  (endoplasmic reticulum membrane)
   Genes: A0A120K2P0_9SACH

164. PI 4-P phosphatase (1-16:1, 2-16:1), ER membrane, EC 3.1.3.-
   H2O + 1-phosphatidyl-1D-myo-inositol 4-phosphate (1-16:1, 2-16:1) → phosphate + 1-phosphatidyl-1D-myo-inositol (1-16:1, 2-16:1)  (endoplasmic reticulum membrane)
   Genes: A0A0X8HU88_9SACH

165. PI 4,5-P2 phosphatase (1-18:0, 2-16:1), ER membrane, EC 3.1.3.36
   H2O + 1-phosphatidyl-1D-myo-inositol 4,5-bisphosphate (1-18:0, 2-16:1) → phosphate + 1-phosphatidyl-1D-myo-inositol 4-phosphate (1-18:0, 2-16:1)  (endoplasmic reticulum membrane)
   Genes: A0A120K2P0_9SACH

166. PI 4-P phosphatase (1-18:0, 2-16:1), ER membrane, EC 3.1.3.-
   H2O + 1-phosphatidyl-1D-myo-inositol 4-phosphate (1-18:0, 2-16:1) → phosphate + 1-phosphatidyl-1D-myo-inositol (1-18:0, 2-16:1)  (endoplasmic reticulum membrane)
   Genes: A0A0X8HU88_9SACH

167. PI 4,5-P2 phosphatase (1-18:1, 2-16:1), ER membrane, EC 3.1.3.36
   H2O + 1-phosphatidyl-1D-myo-inositol 4,5-bisphosphate (1-18:1, 2-16:1) → phosphate + 1-phosphatidyl-1D-myo-inositol 4-phosphate (1-18:1, 2-16:1)  (endoplasmic reticulum membrane)
   Genes: A0A120K2P0_9SACH

168. PI 4-P phosphatase (1-18:1, 2-16:1), ER membrane, EC 3.1.3.-
   H2O + 1-phosphatidyl-1D-myo-inositol 4-phosphate (1-18:1, 2-16:1) → phosphate + 1-phosphatidyl-1D-myo-inositol (1-18:1, 2-16:1)  (endoplasmic reticulum membrane)
   Genes: A0A0X8HU88_9SACH

169. PI 4,5-P2 phosphatase (1-16:0, 2-18:1), ER membrane, EC 3.1.3.36
   H2O + 1-phosphatidyl-1D-myo-inositol 4,5-bisphosphate (1-16:0, 2-18:1) → phosphate + 1-phosphatidyl-1D-myo-inositol 4-phosphate (1-16:0, 2-18:1)  (endoplasmic reticulum membrane)
   Genes: A0A120K2P0_9SACH

170. PI 4-P phosphatase (1-16:0, 2-18:1), ER membrane, EC 3.1.3.-
   H2O + 1-phosphatidyl-1D-myo-inositol 4-phosphate (1-16:0, 2-18:1) → phosphate + 1-phosphatidyl-1D-myo-inositol (1-16:0, 2-18:1)  (endoplasmic reticulum membrane)
   Genes: A0A0X8HU88_9SACH

171. PI 4,5-P2 phosphatase (1-16:1, 2-18:1), ER membrane, EC 3.1.3.36
   H2O + 1-phosphatidyl-1D-myo-inositol 4,5-bisphosphate (1-16:1, 2-18:1) → phosphate + 1-phosphatidyl-1D-myo-inositol 4-phosphate (1-16:1, 2-18:1)  (endoplasmic reticulum membrane)
   Genes: A0A120K2P0_9SACH

172. PI 4-P phosphatase (1-16:1, 2-18:1), ER membrane, EC 3.1.3.-
   H2O + 1-phosphatidyl-1D-myo-inositol 4-phosphate (1-16:1, 2-18:1) → phosphate + 1-phosphatidyl-1D-myo-inositol (1-16:1, 2-18:1)  (endoplasmic reticulum membrane)
   Genes: A0A0X8HU88_9SACH

173. PI 4,5-P2 phosphatase (1-18:0, 2-18:1), ER membrane, EC 3.1.3.36
   H2O + 1-phosphatidyl-1D-myo-inositol 4,5-bisphosphate (1-18:0, 2-18:1) → phosphate + 1-phosphatidyl-1D-myo-inositol 4-phosphate (1-18:0, 2-18:1)  (endoplasmic reticulum membrane)
   Genes: A0A120K2P0_9SACH

174. PI 4-P phosphatase (1-18:0, 2-18:1), ER membrane, EC 3.1.3.-
   H2O + 1-phosphatidyl-1D-myo-inositol 4-phosphate (1-18:0, 2-18:1) → phosphate + 1-phosphatidyl-1D-myo-inositol (1-18:0, 2-18:1)  (endoplasmic reticulum membrane)
   Genes: A0A0X8HU88_9SACH

175. PI 4,5-P2 phosphatase (1-18:1, 2-18:1), ER membrane, EC 3.1.3.36
   H2O + 1-phosphatidyl-1D-myo-inositol 4,5-bisphosphate (1-18:1, 2-18:1) → phosphate + 1-phosphatidyl-1D-myo-inositol 4-phosphate (1-18:1, 2-18:1)  (endoplasmic reticulum membrane)
   Genes: A0A120K2P0_9SACH

176. PI 4-P phosphatase (1-18:1, 2-18:1), ER membrane, EC 3.1.3.-
   H2O + 1-phosphatidyl-1D-myo-inositol 4-phosphate (1-18:1, 2-18:1) → phosphate + 1-phosphatidyl-1D-myo-inositol (1-18:1, 2-18:1)  (endoplasmic reticulum membrane)
   Genes: A0A0X8HU88_9SACH

177. 4PP-IP5 pyrophosphorylation to 4,5-PP2-IP4 (No1)
   4-diphospho-1D-myo-inositol pentakisphosphate + ATP + 2 H+ + 7.8468e-07 prot_A0A109UZY6 → 4,5-bis(diphospho)-1D-myo-inositol tetrakisphosphate + ADP + H2O  (cytoplasm)
   Genes: A0A109UZY6_9SACH

178. 5-diphosphoinositol-1,2,3,4,6-pentakisphosphate synthase (No1)
   ATP + H+ + myo-inositol hexakisphosphate + 7.8468e-07 prot_A0A109UZY6 → 5-diphospho-1D-myo-inositol pentakisphosphate + ADP  (cytoplasm)
   Genes: A0A109UZY6_9SACH

179. 6PP-IP5 pyrophosphorylation to 5,6-PP2-IP4 (No1)
   6-diphospho-1D-myo-inositol pentakisphosphate + ATP + 2 H+ + 7.8468e-07 prot_A0A109UZY6 → 5,6-bis(diphospho)-1D-myo-inositol tetrakisphosphate + ADP + H2O  (cytoplasm)
   Genes: A0A109UZY6_9SACH

180. diphosphoinositol-1,3,4,6-tetrakisphosphate synthase (No1)
   ATP + 5 H+ + myo-inositol 1,3,4,5,6-pentakisphosphate + 2 phosphate + 7.8468e-07 prot_A0A109UZY6 → 5,6-bis(diphospho)-1D-myo-inositol tetrakisphosphate + ADP + 2 H2O  (cytoplasm)
   Genes: A0A109UZY6_9SACH

181. inositol-1,3,4,5,6-pentakisphosphate 2-kinase (No1)
   ATP [nucleus] + H+ [nucleus] + myo-inositol 1,3,4,5,6-pentakisphosphate [nucleus] + 0.00037844 prot_A0A125RE28 [cytoplasm] → ADP [nucleus] + myo-inositol hexakisphosphate [nucleus]
   Genes: A0A125RE28_9SACH

182. PI 4,5-P2 phospholipase C (1-16:0, 2-16:1), cytoplasm (No1)
   H2O + 1-phosphatidyl-1D-myo-inositol 4,5-bisphosphate (1-16:0, 2-16:1) + 3.2023e-07 prot_A0A0X8HRL3 → H+ + diglyceride (1-16:0, 2-16:1) + 1D-myo-inositol 1,4,5-trisphosphate  (cytoplasm)
   Genes: A0A0X8HRL3_9SACH

183. PI 4,5-P2 phospholipase C (1-16:1, 2-16:1), cytoplasm (No1)
   H2O + 1-phosphatidyl-1D-myo-inositol 4,5-bisphosphate (1-16:1, 2-16:1) + 3.2023e-07 prot_A0A0X8HRL3 → H+ + 1D-myo-inositol 1,4,5-trisphosphate + diglyceride (1-16:1, 2-16:1)  (cytoplasm)
   Genes: A0A0X8HRL3_9SACH

184. PI 4,5-P2 phospholipase C (1-18:0, 2-16:1), cytoplasm (No1)
   H2O + 1-phosphatidyl-1D-myo-inositol 4,5-bisphosphate (1-18:0, 2-16:1) + 3.2023e-07 prot_A0A0X8HRL3 → H+ + 1D-myo-inositol 1,4,5-trisphosphate + diglyceride (1-18:0, 2-16:1)  (cytoplasm)
   Genes: A0A0X8HRL3_9SACH

185. PI 4,5-P2 phospholipase C (1-18:1, 2-16:1), cytoplasm (No1)
   H2O + 1-phosphatidyl-1D-myo-inositol 4,5-bisphosphate (1-18:1, 2-16:1) + 3.2023e-07 prot_A0A0X8HRL3 → H+ + 1D-myo-inositol 1,4,5-trisphosphate + diglyceride (1-18:1, 2-16:1)  (cytoplasm)
   Genes: A0A0X8HRL3_9SACH

186. PI 4,5-P2 phospholipase C (1-16:0, 2-18:1), cytoplasm (No1)
   H2O + 1-phosphatidyl-1D-myo-inositol 4,5-bisphosphate (1-16:0, 2-18:1) + 3.2023e-07 prot_A0A0X8HRL3 → H+ + 1D-myo-inositol 1,4,5-trisphosphate + diglyceride (1-16:0, 2-18:1)  (cytoplasm)
   Genes: A0A0X8HRL3_9SACH

187. PI 4,5-P2 phospholipase C (1-16:1, 2-18:1), cytoplasm (No1)
   H2O + 1-phosphatidyl-1D-myo-inositol 4,5-bisphosphate (1-16:1, 2-18:1) + 3.2023e-07 prot_A0A0X8HRL3 → H+ + 1D-myo-inositol 1,4,5-trisphosphate + diglyceride (1-16:1, 2-18:1)  (cytoplasm)
   Genes: A0A0X8HRL3_9SACH

188. PI 4,5-P2 phospholipase C (1-18:0, 2-18:1), cytoplasm (No1)
   H2O + 1-phosphatidyl-1D-myo-inositol 4,5-bisphosphate (1-18:0, 2-18:1) + 3.2023e-07 prot_A0A0X8HRL3 → H+ + 1D-myo-inositol 1,4,5-trisphosphate + diglyceride (1-18:0, 2-18:1)  (cytoplasm)
   Genes: A0A0X8HRL3_9SACH

189. PI 4,5-P2 phospholipase C (1-18:1, 2-18:1), cytoplasm (No1)
   H2O + 1-phosphatidyl-1D-myo-inositol 4,5-bisphosphate (1-18:1, 2-18:1) + 3.2023e-07 prot_A0A0X8HRL3 → H+ + 1D-myo-inositol 1,4,5-trisphosphate + diglyceride (1-18:1, 2-18:1)  (cytoplasm)
   Genes: A0A0X8HRL3_9SACH

190. CDP-diacylglycerol synthase (1-16:0, 2-16:1), ER membrane (No1)
   H+ [endoplasmic reticulum membrane] + phosphatidate (1-16:0, 2-16:1) [endoplasmic reticulum membrane] + CTP [endoplasmic reticulum membrane] + 3.1141e-05 prot_A0A0X8HUR8 [cytoplasm] → diphosphate [endoplasmic reticulum membrane] + CDP-diacylglycerol (1-16:0, 2-16:1) [endoplasmic reticulum membrane]
   Genes: A0A0X8HUR8_9SACH

191. PI synthase (1-16:0, 2-16:1), ER membrane (No1)
   CDP-diacylglycerol (1-16:0, 2-16:1) [endoplasmic reticulum membrane] + myo-inositol [endoplasmic reticulum membrane] + 0.00061275 prot_A0A120K2M1 [cytoplasm] → H+ [endoplasmic reticulum membrane] + CMP [endoplasmic reticulum membrane] + 1-phosphatidyl-1D-myo-inositol (1-16:0, 2-16:1) [endoplasmic reticulum membrane]
   Genes: A0A120K2M1_9SACH

192. CDP-diacylglycerol synthase (1-16:0, 2-16:1), ER membrane (reversible) (No1)
   diphosphate [endoplasmic reticulum membrane] + CDP-diacylglycerol (1-16:0, 2-16:1) [endoplasmic reticulum membrane] + 3.1141e-05 prot_A0A0X8HUR8 [cytoplasm] → H+ [endoplasmic reticulum membrane] + phosphatidate (1-16:0, 2-16:1) [endoplasmic reticulum membrane] + CTP [endoplasmic reticulum membrane]
   Genes: A0A0X8HUR8_9SACH

193. CDP-diacylglycerol synthase (1-16:1, 2-16:1), ER membrane (No1)
   H+ [endoplasmic reticulum membrane] + phosphatidate (1-16:1, 2-16:1) [endoplasmic reticulum membrane] + CTP [endoplasmic reticulum membrane] + 3.1141e-05 prot_A0A0X8HUR8 [cytoplasm] → diphosphate [endoplasmic reticulum membrane] + CDP-diacylglycerol (1-16:1, 2-16:1) [endoplasmic reticulum membrane]
   Genes: A0A0X8HUR8_9SACH

194. PI synthase (1-16:1, 2-16:1), ER membrane (No1)
   CDP-diacylglycerol (1-16:1, 2-16:1) [endoplasmic reticulum membrane] + myo-inositol [endoplasmic reticulum membrane] + 0.00061275 prot_A0A120K2M1 [cytoplasm] → H+ [endoplasmic reticulum membrane] + CMP [endoplasmic reticulum membrane] + 1-phosphatidyl-1D-myo-inositol (1-16:1, 2-16:1) [endoplasmic reticulum membrane]
   Genes: A0A120K2M1_9SACH

195. CDP-diacylglycerol synthase (1-16:1, 2-16:1), ER membrane (reversible) (No1)
   diphosphate [endoplasmic reticulum membrane] + CDP-diacylglycerol (1-16:1, 2-16:1) [endoplasmic reticulum membrane] + 3.1141e-05 prot_A0A0X8HUR8 [cytoplasm] → H+ [endoplasmic reticulum membrane] + phosphatidate (1-16:1, 2-16:1) [endoplasmic reticulum membrane] + CTP [endoplasmic reticulum membrane]
   Genes: A0A0X8HUR8_9SACH

196. CDP-diacylglycerol synthase (1-18:0, 2-16:1), ER membrane (No1)
   H+ [endoplasmic reticulum membrane] + phosphatidate (1-18:0, 2-16:1) [endoplasmic reticulum membrane] + CTP [endoplasmic reticulum membrane] + 3.1141e-05 prot_A0A0X8HUR8 [cytoplasm] → diphosphate [endoplasmic reticulum membrane] + CDP-diacylglycerol (1-18:0, 2-16:1) [endoplasmic reticulum membrane]
   Genes: A0A0X8HUR8_9SACH

197. PI synthase (1-18:0, 2-16:1), ER membrane (No1)
   CDP-diacylglycerol (1-18:0, 2-16:1) [endoplasmic reticulum membrane] + myo-inositol [endoplasmic reticulum membrane] + 0.00061275 prot_A0A120K2M1 [cytoplasm] → H+ [endoplasmic reticulum membrane] + CMP [endoplasmic reticulum membrane] + 1-phosphatidyl-1D-myo-inositol (1-18:0, 2-16:1) [endoplasmic reticulum membrane]
   Genes: A0A120K2M1_9SACH

198. CDP-diacylglycerol synthase (1-18:0, 2-16:1), ER membrane (reversible) (No1)
   diphosphate [endoplasmic reticulum membrane] + CDP-diacylglycerol (1-18:0, 2-16:1) [endoplasmic reticulum membrane] + 3.1141e-05 prot_A0A0X8HUR8 [cytoplasm] → H+ [endoplasmic reticulum membrane] + phosphatidate (1-18:0, 2-16:1) [endoplasmic reticulum membrane] + CTP [endoplasmic reticulum membrane]
   Genes: A0A0X8HUR8_9SACH

199. CDP-diacylglycerol synthase (1-18:1, 2-16:1), ER membrane (No1)
   H+ [endoplasmic reticulum membrane] + phosphatidate (1-18:1, 2-16:1) [endoplasmic reticulum membrane] + CTP [endoplasmic reticulum membrane] + 3.1141e-05 prot_A0A0X8HUR8 [cytoplasm] → diphosphate [endoplasmic reticulum membrane] + CDP-diacylglycerol (1-18:1, 2-16:1) [endoplasmic reticulum membrane]
   Genes: A0A0X8HUR8_9SACH

200. PI synthase (1-18:1, 2-16:1), ER membrane (No1)
   CDP-diacylglycerol (1-18:1, 2-16:1) [endoplasmic reticulum membrane] + myo-inositol [endoplasmic reticulum membrane] + 0.00061275 prot_A0A120K2M1 [cytoplasm] → H+ [endoplasmic reticulum membrane] + CMP [endoplasmic reticulum membrane] + 1-phosphatidyl-1D-myo-inositol (1-18:1, 2-16:1) [endoplasmic reticulum membrane]
   Genes: A0A120K2M1_9SACH

201. CDP-diacylglycerol synthase (1-18:1, 2-16:1), ER membrane (reversible) (No1)
   diphosphate [endoplasmic reticulum membrane] + CDP-diacylglycerol (1-18:1, 2-16:1) [endoplasmic reticulum membrane] + 3.1141e-05 prot_A0A0X8HUR8 [cytoplasm] → H+ [endoplasmic reticulum membrane] + phosphatidate (1-18:1, 2-16:1) [endoplasmic reticulum membrane] + CTP [endoplasmic reticulum membrane]
   Genes: A0A0X8HUR8_9SACH

202. CDP-diacylglycerol synthase (1-16:0, 2-18:1), ER membrane (No1)
   H+ [endoplasmic reticulum membrane] + phosphatidate (1-16:0, 2-18:1) [endoplasmic reticulum membrane] + CTP [endoplasmic reticulum membrane] + 3.1141e-05 prot_A0A0X8HUR8 [cytoplasm] → diphosphate [endoplasmic reticulum membrane] + CDP-diacylglycerol (1-16:0, 2-18:1) [endoplasmic reticulum membrane]
   Genes: A0A0X8HUR8_9SACH

203. PI synthase (1-16:0, 2-18:1), ER membrane (No1)
   CDP-diacylglycerol (1-16:0, 2-18:1) [endoplasmic reticulum membrane] + myo-inositol [endoplasmic reticulum membrane] + 0.00061275 prot_A0A120K2M1 [cytoplasm] → H+ [endoplasmic reticulum membrane] + CMP [endoplasmic reticulum membrane] + 1-phosphatidyl-1D-myo-inositol (1-16:0, 2-18:1) [endoplasmic reticulum membrane]
   Genes: A0A120K2M1_9SACH

204. CDP-diacylglycerol synthase (1-16:0, 2-18:1), ER membrane (reversible) (No1)
   diphosphate [endoplasmic reticulum membrane] + CDP-diacylglycerol (1-16:0, 2-18:1) [endoplasmic reticulum membrane] + 3.1141e-05 prot_A0A0X8HUR8 [cytoplasm] → H+ [endoplasmic reticulum membrane] + phosphatidate (1-16:0, 2-18:1) [endoplasmic reticulum membrane] + CTP [endoplasmic reticulum membrane]
   Genes: A0A0X8HUR8_9SACH

205. CDP-diacylglycerol synthase (1-16:1, 2-18:1), ER membrane (No1)
   H+ [endoplasmic reticulum membrane] + phosphatidate (1-16:1, 2-18:1) [endoplasmic reticulum membrane] + CTP [endoplasmic reticulum membrane] + 3.1141e-05 prot_A0A0X8HUR8 [cytoplasm] → diphosphate [endoplasmic reticulum membrane] + CDP-diacylglycerol (1-16:1, 2-18:1) [endoplasmic reticulum membrane]
   Genes: A0A0X8HUR8_9SACH

206. PI synthase (1-16:1, 2-18:1), ER membrane (No1)
   CDP-diacylglycerol (1-16:1, 2-18:1) [endoplasmic reticulum membrane] + myo-inositol [endoplasmic reticulum membrane] + 0.00061275 prot_A0A120K2M1 [cytoplasm] → H+ [endoplasmic reticulum membrane] + CMP [endoplasmic reticulum membrane] + 1-phosphatidyl-1D-myo-inositol (1-16:1, 2-18:1) [endoplasmic reticulum membrane]
   Genes: A0A120K2M1_9SACH

207. CDP-diacylglycerol synthase (1-16:1, 2-18:1), ER membrane (reversible) (No1)
   diphosphate [endoplasmic reticulum membrane] + CDP-diacylglycerol (1-16:1, 2-18:1) [endoplasmic reticulum membrane] + 3.1141e-05 prot_A0A0X8HUR8 [cytoplasm] → H+ [endoplasmic reticulum membrane] + phosphatidate (1-16:1, 2-18:1) [endoplasmic reticulum membrane] + CTP [endoplasmic reticulum membrane]
   Genes: A0A0X8HUR8_9SACH

208. CDP-diacylglycerol synthase (1-18:0, 2-18:1), ER membrane (No1)
   H+ [endoplasmic reticulum membrane] + phosphatidate (1-18:0, 2-18:1) [endoplasmic reticulum membrane] + CTP [endoplasmic reticulum membrane] + 3.1141e-05 prot_A0A0X8HUR8 [cytoplasm] → diphosphate [endoplasmic reticulum membrane] + CDP-diacylglycerol (1-18:0, 2-18:1) [endoplasmic reticulum membrane]
   Genes: A0A0X8HUR8_9SACH

209. PI synthase (1-18:0, 2-18:1), ER membrane (No1)
   CDP-diacylglycerol (1-18:0, 2-18:1) [endoplasmic reticulum membrane] + myo-inositol [endoplasmic reticulum membrane] + 0.00061275 prot_A0A120K2M1 [cytoplasm] → H+ [endoplasmic reticulum membrane] + CMP [endoplasmic reticulum membrane] + 1-phosphatidyl-1D-myo-inositol (1-18:0, 2-18:1) [endoplasmic reticulum membrane]
   Genes: A0A120K2M1_9SACH

210. CDP-diacylglycerol synthase (1-18:0, 2-18:1), ER membrane (reversible) (No1)
   diphosphate [endoplasmic reticulum membrane] + CDP-diacylglycerol (1-18:0, 2-18:1) [endoplasmic reticulum membrane] + 3.1141e-05 prot_A0A0X8HUR8 [cytoplasm] → H+ [endoplasmic reticulum membrane] + phosphatidate (1-18:0, 2-18:1) [endoplasmic reticulum membrane] + CTP [endoplasmic reticulum membrane]
   Genes: A0A0X8HUR8_9SACH

211. CDP-diacylglycerol synthase (1-18:1, 2-18:1), ER membrane (No1)
   H+ [endoplasmic reticulum membrane] + phosphatidate (1-18:1, 2-18:1) [endoplasmic reticulum membrane] + CTP [endoplasmic reticulum membrane] + 3.1141e-05 prot_A0A0X8HUR8 [cytoplasm] → diphosphate [endoplasmic reticulum membrane] + CDP-diacylglycerol (1-18:1, 2-18:1) [endoplasmic reticulum membrane]
   Genes: A0A0X8HUR8_9SACH

212. PI synthase (1-18:1, 2-18:1), ER membrane (No1)
   CDP-diacylglycerol (1-18:1, 2-18:1) [endoplasmic reticulum membrane] + myo-inositol [endoplasmic reticulum membrane] + 0.00061275 prot_A0A120K2M1 [cytoplasm] → H+ [endoplasmic reticulum membrane] + CMP [endoplasmic reticulum membrane] + 1-phosphatidyl-1D-myo-inositol (1-18:1, 2-18:1) [endoplasmic reticulum membrane]
   Genes: A0A120K2M1_9SACH

213. CDP-diacylglycerol synthase (1-18:1, 2-18:1), ER membrane (reversible) (No1)
   diphosphate [endoplasmic reticulum membrane] + CDP-diacylglycerol (1-18:1, 2-18:1) [endoplasmic reticulum membrane] + 3.1141e-05 prot_A0A0X8HUR8 [cytoplasm] → H+ [endoplasmic reticulum membrane] + phosphatidate (1-18:1, 2-18:1) [endoplasmic reticulum membrane] + CTP [endoplasmic reticulum membrane]
   Genes: A0A0X8HUR8_9SACH

214. CDP-diacylglycerol synthase (1-16:0, 2-16:1), mitochondrial membrane (No1)
   phosphatidate (1-16:0, 2-16:1) [mitochondrial membrane] + CTP [mitochondrial membrane] + H+ [mitochondrial membrane] + 3.1141e-05 prot_A0A0X8HUR8 [cytoplasm] → diphosphate [mitochondrial membrane] + CDP-diacylglycerol (1-16:0, 2-16:1) [mitochondrial membrane]
   Genes: A0A0X8HUR8_9SACH

215. CDP-diacylglycerol synthase (1-16:0, 2-16:1), mitochondrial membrane (reversible) (No1)
   diphosphate [mitochondrial membrane] + CDP-diacylglycerol (1-16:0, 2-16:1) [mitochondrial membrane] + 3.1141e-05 prot_A0A0X8HUR8 [cytoplasm] → phosphatidate (1-16:0, 2-16:1) [mitochondrial membrane] + CTP [mitochondrial membrane] + H+ [mitochondrial membrane]
   Genes: A0A0X8HUR8_9SACH

216. CDP-diacylglycerol synthase (1-16:1, 2-16:1), mitochondrial membrane (No1)
   CTP [mitochondrial membrane] + H+ [mitochondrial membrane] + phosphatidate (1-16:1, 2-16:1) [mitochondrial membrane] + 3.1141e-05 prot_A0A0X8HUR8 [cytoplasm] → diphosphate [mitochondrial membrane] + CDP-diacylglycerol (1-16:1, 2-16:1) [mitochondrial membrane]
   Genes: A0A0X8HUR8_9SACH

217. CDP-diacylglycerol synthase (1-16:1, 2-16:1), mitochondrial membrane (reversible) (No1)
   diphosphate [mitochondrial membrane] + CDP-diacylglycerol (1-16:1, 2-16:1) [mitochondrial membrane] + 3.1141e-05 prot_A0A0X8HUR8 [cytoplasm] → CTP [mitochondrial membrane] + H+ [mitochondrial membrane] + phosphatidate (1-16:1, 2-16:1) [mitochondrial membrane]
   Genes: A0A0X8HUR8_9SACH

218. CDP-diacylglycerol synthase (1-18:0, 2-16:1), mitochondrial membrane (No1)
   CTP [mitochondrial membrane] + H+ [mitochondrial membrane] + phosphatidate (1-18:0, 2-16:1) [mitochondrial membrane] + 3.1141e-05 prot_A0A0X8HUR8 [cytoplasm] → diphosphate [mitochondrial membrane] + CDP-diacylglycerol (1-18:0, 2-16:1) [mitochondrial membrane]
   Genes: A0A0X8HUR8_9SACH

219. CDP-diacylglycerol synthase (1-18:0, 2-16:1), mitochondrial membrane (reversible) (No1)
   diphosphate [mitochondrial membrane] + CDP-diacylglycerol (1-18:0, 2-16:1) [mitochondrial membrane] + 3.1141e-05 prot_A0A0X8HUR8 [cytoplasm] → CTP [mitochondrial membrane] + H+ [mitochondrial membrane] + phosphatidate (1-18:0, 2-16:1) [mitochondrial membrane]
   Genes: A0A0X8HUR8_9SACH

220. CDP-diacylglycerol synthase (1-18:1, 2-16:1), mitochondrial membrane (No1)
   CTP [mitochondrial membrane] + H+ [mitochondrial membrane] + phosphatidate (1-18:1, 2-16:1) [mitochondrial membrane] + 3.1141e-05 prot_A0A0X8HUR8 [cytoplasm] → diphosphate [mitochondrial membrane] + CDP-diacylglycerol (1-18:1, 2-16:1) [mitochondrial membrane]
   Genes: A0A0X8HUR8_9SACH

221. CDP-diacylglycerol synthase (1-18:1, 2-16:1), mitochondrial membrane (reversible) (No1)
   diphosphate [mitochondrial membrane] + CDP-diacylglycerol (1-18:1, 2-16:1) [mitochondrial membrane] + 3.1141e-05 prot_A0A0X8HUR8 [cytoplasm] → CTP [mitochondrial membrane] + H+ [mitochondrial membrane] + phosphatidate (1-18:1, 2-16:1) [mitochondrial membrane]
   Genes: A0A0X8HUR8_9SACH

222. CDP-diacylglycerol synthase (1-16:0, 2-18:1), mitochondrial membrane (No1)
   CTP [mitochondrial membrane] + H+ [mitochondrial membrane] + phosphatidate (1-16:0, 2-18:1) [mitochondrial membrane] + 3.1141e-05 prot_A0A0X8HUR8 [cytoplasm] → diphosphate [mitochondrial membrane] + CDP-diacylglycerol (1-16:0, 2-18:1) [mitochondrial membrane]
   Genes: A0A0X8HUR8_9SACH

223. CDP-diacylglycerol synthase (1-16:0, 2-18:1), mitochondrial membrane (reversible) (No1)
   diphosphate [mitochondrial membrane] + CDP-diacylglycerol (1-16:0, 2-18:1) [mitochondrial membrane] + 3.1141e-05 prot_A0A0X8HUR8 [cytoplasm] → CTP [mitochondrial membrane] + H+ [mitochondrial membrane] + phosphatidate (1-16:0, 2-18:1) [mitochondrial membrane]
   Genes: A0A0X8HUR8_9SACH

224. CDP-diacylglycerol synthase (1-16:1, 2-18:1), mitochondrial membrane (No1)
   CTP [mitochondrial membrane] + H+ [mitochondrial membrane] + phosphatidate (1-16:1, 2-18:1) [mitochondrial membrane] + 3.1141e-05 prot_A0A0X8HUR8 [cytoplasm] → diphosphate [mitochondrial membrane] + CDP-diacylglycerol (1-16:1, 2-18:1) [mitochondrial membrane]
   Genes: A0A0X8HUR8_9SACH

225. CDP-diacylglycerol synthase (1-16:1, 2-18:1), mitochondrial membrane (reversible) (No1)
   diphosphate [mitochondrial membrane] + CDP-diacylglycerol (1-16:1, 2-18:1) [mitochondrial membrane] + 3.1141e-05 prot_A0A0X8HUR8 [cytoplasm] → CTP [mitochondrial membrane] + H+ [mitochondrial membrane] + phosphatidate (1-16:1, 2-18:1) [mitochondrial membrane]
   Genes: A0A0X8HUR8_9SACH

Subsystem: Phosphatidylinositol signaling system